One subsystem of EMBL GEMs Colwellia marinimaniae MTCD1, a genome-scale metabolic model of Colwellia marinimaniae MTCD1: 3 reactions and 3 genes.
The model file names no subsystems; reactions are grouped by the subsystem or pathway that their identifiers have in BiGG, VMH, KEGG or MetaCyc, so a group may be only a fragment of its pathway.

reaction | equation | compartment | EC | gene rule | PMID
L-alanine dehydrogenase | L-Alanine + H2O + NAD+ -> H+ + NADH + Ammonium + Pyruvate | cytosol | 1.4.1.1 | WP_057180896.1 | -
Ornithine transacetylase | N2-Acetyl-L-ornithine + L-Glutamate <-> N-Acetyl-L-glutamate + Ornithine | cytosol | 2.3.1.35 | WP_057179751.1 | -
Phosphoserine:homoserine phosphotransferase | L-Homoserine + O-Phospho-L-serine -> O-Phospho-L-homoserine + L-Serine | cytosol | - | WP_057179448.1 | -

Subsystem: Amino Acid Metabolism